Organism: Pontivivens ytuae. Proteins placed by automatic annotation (unreviewed entries).

Sub-pathway: glutaryl-CoA from L-lysine
Step 6 of 6: dihydrolipoyllysine-residue succinyltransferase (EC 2.3.1.61). Genes: odhB (I0K15_05640, A0A7S9QDQ1)
  N(6)-[(R)-dihydrolipoyl]-L-lysyl-[protein] + succinyl-CoA = N(6)-[(R)-S(8)-succinyldihydrolipoyl]-L-lysyl-[protein] + CoA [RHEA:15213]

Pathway: L-lysine degradation via saccharopine pathway (amino-acid degradation) in Pontivivens ytuae.
